Pathway: Fanconi anemia pathway - Cuculus canorus (common cuckoo)
KEGG pathway cuca03460
Organism: Cuculus canorus (common cuckoo) (Eukaryotes > Animals > Birds > other Neoaves)
Projected from a reference pathway through KEGG orthologs, so not all of it need apply to this organism.
Only part of this genome's gene assignments is listed here.
Class: Genetic Information Processing > Replication and repair

The Fanconi anemia pathway is required for the efficient repair of damaged DNA, especially interstrand cross-links (ICLs). DNA ICL is directly recognized by FANCM and associated proteins, that recruit the FA core complex. The FA core complex monoubiquitinates FANCD2 and FANCI. The monoubiquitinated FANCD2/FANCI becomes an active form and interacts with a series of DNA repair proteins and facilitates downstream repair pathways. Fanconi anemia is caused by mutations in one of at least 13 FA genes and is characterized by congenital growth abnormalities, bone marrow failure and cancer predisposition.

## Interactions and regulation (reference wiring, genes placed by orthology)
- ATR phosphorylates FANCA, FANCG and FANCI.
- The complex of USP1 + WDR48 inhibits FANCL.
- FAAP24 binds TELO2.
- TELO2 activates ATR.
- The complex of FANCG + FANCL + FAAP100 + FANCA + FANCB + UBE2T + CENPS/CENPX + FANCC + FAAP24 + HES4/HES1 + FANCE ubiquitinates FANCI and FANCD2.
- FANCD2 activates BRCA2 and 104054348 [FAN1].
- BRCA2 activates RAD51.
- 104054348 [FAN1] activates the complex of MLH1 + PMS2.
- The complex of RMI1 + TOP3A/TOP3B binds RPA1/RPA2/RPA3.
- BRIP1 binds the complex of PALB2 + BRCA2.
- BRIP1 activates the complex of MLH1 + PMS2.
- The complex of PALB2 + BRCA2 activates RAD51C.

## Genes
- REV3L (104062749): LOW QUALITY PROTEIN: DNA polymerase zeta catalytic subunit [K02350; EC 2.7.7.7]
- TOP3A (104060394): DNA topoisomerase 3-alpha [K03165; EC 5.6.2.1]
- TOP3B (104064069): LOW QUALITY PROTEIN: DNA topoisomerase 3-beta-1 [K03165; EC 5.6.2.1]
- 104061415: DNA polymerase iota [K03510; EC 2.7.7.7]
- POLI (128850507): DNA polymerase iota [K03510; EC 2.7.7.7]
- POLK (104056380): DNA polymerase kappa isoform X1 [K03511; EC 2.7.7.7]
- REV1 (104056648): DNA repair protein REV1 [K03515; EC 2.7.7.-]
- RAD51 (104055682): DNA repair protein RAD51 [K04482]
- HES4 (104055582): transcription factor HES-4 isoform X1 [K06054]
- HES1 (104063431): transcription factor HES-1 [K06054]
- ATR (104063692): serine/threonine-protein kinase ATR [K06640; EC 2.7.11.1]
- RPA1 (104058643): replication protein A 70 kDa DNA-binding subunit [K07466]
- MLH1 (104057262): DNA mismatch repair protein MLH1 [K08734]
- BRCA2 (104064239): breast cancer 2 susceptibility protein [K08775]
- SLX4 (104068133): structure-specific endonuclease subunit SLX4 (BTB/POZ domain-containing protein 12) [K10484]
- FANCL (104055428): E3 ubiquitin-protein ligase FANCL [K10606; EC 2.3.2.27]
- RPA2 (104063563): replication factor A2 [K10739]
- RPA3 (104060911): replication factor A3 [K10740]
- ERCC4 (104058777): DNA excision repair protein ERCC-4 [K10848; EC 3.1.-.-]
- PMS2 (104063792): DNA mismatch repair protein PMS2 [K10858]
- RAD51C (104057168): RAD51-like protein 2 [K10870]
- FANCA (104061285): fanconi anemia group A protein [K10888]
- FANCB (104054899): fanconi anemia group B protein [K10889]
- FANCC (104059933): fanconi anemia group C protein [K10890]
- FANCD2 (104066759): fanconi anemia group D2 protein [K10891]
- FANCE (128854437): fanconi anemia group E protein [K10892]
- FANCG (104056579): fanconi anemia group G protein [K10894]
- FANCI (104059704): fanconi anemia group I protein [K10895]
- PALB2 (104065064): partner and localizer of BRCA2 [K10897]
- FAAP24 (104065472): fanconi anemia-associated protein [K10898]
- RMI1 (104059915): RecQ-mediated genome instability protein 1 [K10990]
- FAAP100 (104059447): fanconi anemia core complex 100 kDa subunit [K10993]
- TELO2 (104068196): telomere length regulation protein [K11137]
- CENPS (104060544): centromere protein S [K11511]
- USP1 (104066551): ubiquitin carboxyl-terminal hydrolase 1 [K11832; EC 3.4.19.12]
- UBE2T (104058980): ubiquitin-conjugating enzyme E2 T isoform X2 [K13960; EC 2.3.2.23]
- CENPX (104057617): centromere protein X [K15360]
- WDR48 (104056982): WD repeat-containing protein 48 [K15361]
- BRIP1 (104064959): Fanconi anemia group J protein isoform X1 [K15362; EC 5.6.2.3]
- 104054348: fanconi-associated nuclease 1 [K15363; EC 3.1.21.-, 3.1.4.1]
- POLN (104060242): DNA polymerase nu [K16618; EC 2.7.7.7]
